Lipoprotein biosynthesis (signal peptide cleavage) in Salmonella enterica subsp. enterica serovar Poona

Class: Protein modification. Proteins placed by automatic annotation (unreviewed entries).

Other members. Genes: lspA (C9F07_25400, A0A4Z0L403)
